RNA processing > RNA 3'-end processing > mRNA polyadenylation > Cleavage Factor II (CF-IIm) complex > component Pcf11
Aquilegia oxysepala, MapMan bin assignment (PLAZA 5.0)

Identifier: 16.3.1.5.2
Parent bin: RNA processing > RNA 3'-end processing > mRNA polyadenylation > Cleavage Factor II (CF-IIm) complex

Genes assigned to this bin (3):
- Aqoxy2G01400
- Aqoxy3G03046
- Aqoxy4G01962
